Tricarboxylic acid cycle in Aeropyrum camini SY1 = JCM 12091

Class: Carbohydrate metabolism. Proteins placed by automatic annotation (unreviewed entries).

Sub-pathway: succinate from succinyl-CoA (ligase route)
Step 1 of 1: succinate--CoA ligase (ADP-forming) (EC 6.2.1.5); succinate--CoA ligase (GDP-forming) (EC 6.2.1.4). Genes: sucC (ACAM_0693, U3T9H9), sucD (ACAM_0694, U3TDY2)
  succinate + ATP + CoA = succinyl-CoA + ADP + phosphate [RHEA:17661]
  GTP + succinate + CoA = succinyl-CoA + GDP + phosphate [RHEA:22120]
